A KEGG organism pathway
Organism: Akanthomyces muscarius (Eukaryotes > Fungi > Ascomycetes > Sordariomycetes)
The steps and any description are KEGG's general ones. This genome's genes are matched to them by orthology.

Reactions:
Acetyl phosphate <=> Acetate. ATP + Acetate <=> ADP + Acetyl phosphate (R00315, EC 2.7.2.1). Catalysed by acetate kinase: LMH87_002887, LMH87_007790.
L-Cysteine => 3-Sulfino-L-alanine. L-Cysteine + Oxygen <=> 3-Sulfino-L-alanine (R00893, EC 1.13.11.20). Catalysed by cysteine dioxygenase: LMH87_006327.
L-Cysteate => Taurine. L-Cysteate <=> Taurine + CO2 (R01682, EC 4.1.1.15). Catalysed by glutamate decarboxylase: LMH87_005235, LMH87_009462, LMH87_009950.
L-Glutamate => 2-Oxoglutarate. L-Glutamate + NAD+ + H2O <=> 2-Oxoglutarate + Ammonia + NADH + H+ (R00243, EC 1.4.1.2). Catalysed by glutamate dehydrogenase: LMH87_010785.
Taurine => 5-L-Glutamyl-taurine. (5-L-Glutamyl)-peptide + Taurine <=> Peptide + 5-L-Glutamyl-taurine (R01687, EC 2.3.2.2). Catalysed by gamma-glutamyltranspeptidase / glutathione hydrolase: LMH87_000040, LMH87_008106, LMH87_008607.
3-Sulfino-L-alanine => Hypotaurine. 3-Sulfino-L-alanine <=> Hypotaurine + CO2 (R02466, EC 4.1.1.15). Catalysed by glutamate decarboxylase: LMH87_005235, LMH87_009462, LMH87_009950.
Hypotaurine => Taurine. Hypotaurine + NADPH + H+ + Oxygen <=> Taurine + NADP+ + H2O (R12959, EC 1.8.1.-). Catalysed by dimethylaniline monooxygenase (N-oxide forming) / hypotaurine monooxygenase: LMH87_001888, LMH87_003997.

Compounds on the reference map, across all species:
Pyruvate; Acetyl-CoA; L-Glutamate; 2-Oxoglutarate; Acetate; L-Alanine; Acetaldehyde; Sulfite; L-Cysteine; Acetyl phosphate; Taurine; L-Cysteate; Hypotaurine; Sulfoacetaldehyde; 3-Sulfino-L-alanine; Cysteamine; Taurocyamine; N-Phosphotaurocyamine; Taurocholate; 2-Hydroxyethanesulfonate; 5-L-Glutamyl-taurine; Aminoacetaldehyde; Sulfoacetate; Sulfoacetyl-CoA

The pathway described above: Taurine and hypotaurine metabolism - Akanthomyces muscarius
KEGG pathway amus00430
Class: Metabolism > Metabolism of other amino acids

Related pathways:
Cysteine and methionine metabolism; Cyanoamino acid metabolism; Glutathione metabolism; Pyruvate metabolism; Sulfur metabolism
